A KEGG organism pathway
Organism: Planococcus halocryophilus (Prokaryotes > Bacteria > Bacilli > Planococcus)
Genes are placed on KEGG's reference pathway by orthology. The organism may not use every step.

[Reaction sequence 1]
1) alpha-D-Glucose => alpha-D-Glucose 6-phosphate. ATP + alpha-D-Glucose <=> ADP + alpha-D-Glucose 6-phosphate (R01786, EC 2.7.1.2). Catalysed by glucokinase: BBI08_15640.
2) alpha-D-Glucose 6-phosphate <=> D-Fructose 6-phosphate (R13199, EC 5.3.1.9). Catalysed by glucose-6-phosphate isomerase: BBI08_16635.
3) D-Fructose 6-phosphate => D-Fructose 1,6-bisphosphate. ATP + D-Fructose 6-phosphate <=> ADP + D-Fructose 1,6-bisphosphate (R00756, EC 2.7.1.11). Catalysed by 6-phosphofructokinase 1: BBI08_02250.
4) D-Fructose 1,6-bisphosphate <=> Glycerone phosphate + D-Glyceraldehyde 3-phosphate (R01068, EC 4.1.2.13). Catalysed by fructose-bisphosphate aldolase, class I: BBI08_16360; fructose-bisphosphate aldolase, class II: BBI08_09325.
5) Glycerone phosphate <=> D-Glyceraldehyde 3-phosphate. D-Glyceraldehyde 3-phosphate <=> Glycerone phosphate (R01015, EC 5.3.1.1). Catalysed by triosephosphate isomerase (TIM): BBI08_01075.
6) D-Glyceraldehyde 3-phosphate <=> 3-Phospho-D-glyceroyl phosphate. D-Glyceraldehyde 3-phosphate + Orthophosphate + NAD+ <=> 3-Phospho-D-glyceroyl phosphate + NADH + H+ (R01061, EC 1.2.1.12, 1.2.1.59). Catalysed by glyceraldehyde 3-phosphate dehydrogenase (phosphorylating): BBI08_01065; glyceraldehyde-3-phosphate dehydrogenase (NAD(P)+) (phosphorylating): BBI08_02325. Alternatively: D-Glyceraldehyde 3-phosphate + Orthophosphate + NADP+ <=> 3-Phospho-D-glyceroyl phosphate + NADPH + H+ (R01063, EC 1.2.1.59). Catalysed by glyceraldehyde-3-phosphate dehydrogenase (NAD(P)+) (phosphorylating): BBI08_02325.
7) 3-Phospho-D-glyceroyl phosphate <=> 3-Phospho-D-glycerate. ATP + 3-Phospho-D-glycerate <=> ADP + 3-Phospho-D-glyceroyl phosphate (R01512, EC 2.7.2.3). Catalysed by phosphoglycerate kinase: BBI08_01070.
8) 3-Phospho-D-glycerate <=> 2-Phospho-D-glycerate. 2-Phospho-D-glycerate <=> 3-Phospho-D-glycerate (R01518, EC 5.4.2.11, 5.4.2.12). Catalysed by 2,3-bisphosphoglycerate-dependent phosphoglycerate mutase: BBI08_10405; 2,3-bisphosphoglycerate-independent phosphoglycerate mutase: BBI08_01080; 2,3-bisphosphoglycerate-dependent phosphoglycerate mutase: BBI08_11815.
9) 2-Phospho-D-glycerate <=> Phosphoenolpyruvate. 2-Phospho-D-glycerate <=> Phosphoenolpyruvate + H2O (R00658, EC 4.2.1.11). Catalysed by enolase 1/2/3: BBI08_01085.
10) Phosphoenolpyruvate => Pyruvate. ATP + Pyruvate <=> ADP + Phosphoenolpyruvate (R00200, EC 2.7.1.40). Catalysed by pyruvate kinase: BBI08_02255.

[Reaction sequence 2]
1) Oxaloacetate => Phosphoenolpyruvate. ATP + Oxaloacetate <=> ADP + Phosphoenolpyruvate + CO2 (R00341, EC 4.1.1.49). Catalysed by phosphoenolpyruvate carboxykinase (ATP): BBI08_01715.
2) Phosphoenolpyruvate <=> 2-Phospho-D-glycerate. Reaction R00658 (BBI08_01085), as in step 9 of reaction sequence 1.
3) 2-Phospho-D-glycerate <=> 3-Phospho-D-glycerate. Reaction R01518 (BBI08_10405, BBI08_01080, BBI08_11815), as in step 8 of reaction sequence 1.
4) 3-Phospho-D-glycerate <=> 3-Phospho-D-glyceroyl phosphate. Reaction R01512 (BBI08_01070), as in step 7 of reaction sequence 1.
5) 3-Phospho-D-glyceroyl phosphate <=> D-Glyceraldehyde 3-phosphate. Reaction R01061 (BBI08_01065, BBI08_02325), as in step 6 of reaction sequence 1. Alternatively: Reaction R01063 (BBI08_02325), as in step 6 of reaction sequence 1.
6) D-Glyceraldehyde 3-phosphate <=> Glycerone phosphate. Reaction R01015 (BBI08_01075), as in step 5 of reaction sequence 1.
7) Glycerone phosphate + D-Glyceraldehyde 3-phosphate <=> D-Fructose 1,6-bisphosphate. Reaction R01068 (BBI08_16360, BBI08_09325), as in step 4 of reaction sequence 1.
8) D-Fructose 1,6-bisphosphate => D-Fructose 6-phosphate. D-Fructose 1,6-bisphosphate + H2O <=> D-Fructose 6-phosphate + Orthophosphate (R00762, EC 3.1.3.11). Catalysed by fructose-1,6-bisphosphatase II: BBI08_09310; fructose-1,6-bisphosphatase III: BBI08_03720.

[Reaction sequence 3]
1) Pyruvate + Thiamin diphosphate => 2-(alpha-Hydroxyethyl)thiamine diphosphate. Pyruvate + Thiamin diphosphate <=> 2-(alpha-Hydroxyethyl)thiamine diphosphate + CO2 (R00014, EC 1.2.4.1). Catalysed by pyruvate dehydrogenase E1 component subunit alpha: BBI08_07380; pyruvate dehydrogenase E1 component subunit beta: BBI08_07375.
2) 2-(alpha-Hydroxyethyl)thiamine diphosphate + Enzyme N6-(lipoyl)lysine <=> [Dihydrolipoyllysine-residue acetyltransferase] S-acetyldihydrolipoyllysine + Thiamin diphosphate (R03270, EC 1.2.4.1). Catalysed by pyruvate dehydrogenase E1 component subunit alpha: BBI08_07380; pyruvate dehydrogenase E1 component subunit beta: BBI08_07375.
3) [Dihydrolipoyllysine-residue acetyltransferase] S-acetyldihydrolipoyllysine <=> Acetyl-CoA + Enzyme N6-(dihydrolipoyl)lysine. Acetyl-CoA + Enzyme N6-(dihydrolipoyl)lysine <=> CoA + [Dihydrolipoyllysine-residue acetyltransferase] S-acetyldihydrolipoyllysine (R02569, EC 2.3.1.12). Catalysed by pyruvate dehydrogenase E2 component (dihydrolipoyllysine-residue acetyltransferase): BBI08_07370.
Alternative to steps 1-3: Pyruvate => Acetyl-CoA. Pyruvate + CoA + NAD+ <=> Acetyl-CoA + CO2 + NADH + H+ (R00209, EC 1.2.1.104). Catalysed by pyruvate dehydrogenase E1 component subunit alpha: BBI08_07380; pyruvate dehydrogenase E1 component subunit beta: BBI08_07375; dihydrolipoyl dehydrogenase: BBI08_03495, BBI08_07365; pyruvate dehydrogenase E2 component (dihydrolipoyllysine-residue acetyltransferase): BBI08_07370.
4) Enzyme N6-(dihydrolipoyl)lysine <=> Enzyme N6-(lipoyl)lysine. Enzyme N6-(dihydrolipoyl)lysine + NAD+ <=> Enzyme N6-(lipoyl)lysine + NADH + H+ (R07618, EC 1.8.1.4). Catalysed by dihydrolipoyl dehydrogenase: BBI08_03495, BBI08_07365.

[Further reactions]
beta-D-Glucose => beta-D-Glucose 6-phosphate. ATP + beta-D-Glucose <=> ADP + beta-D-Glucose 6-phosphate (R01600, EC 2.7.1.2). Catalysed by glucokinase: BBI08_15640.
alpha-D-Glucose 6-phosphate <=> beta-D-Glucose 6-phosphate (R02739, EC 5.3.1.9). Catalysed by glucose-6-phosphate isomerase: BBI08_16635.
alpha-D-Glucose 6-phosphate <=> beta-D-Fructose 6-phosphate (R02740, EC 5.3.1.9). Catalysed by glucose-6-phosphate isomerase: BBI08_16635.
Acetate => Acetyl-CoA. ATP + Acetate + CoA <=> AMP + Diphosphate + Acetyl-CoA (R00235, EC 6.2.1.1). Catalysed by acetyl-CoA synthetase: BBI08_02070, BBI08_02130, BBI08_09830.
Acetaldehyde <=> Acetate. Acetaldehyde + NAD+ + H2O <=> Acetate + NADH + H+ (R00710, EC 1.2.1.3). Catalysed by aldehyde dehydrogenase (NAD+): BBI08_07615, BBI08_16745.
Acetaldehyde <=> Acetate. Acetaldehyde + NADP+ + H2O <=> Acetate + NADPH + H+ (R00711, EC 1.2.1.-). Catalysed by aldehyde dehydrogenase: BBI08_10645.
Ethanol <=> Acetaldehyde. Ethanol + NAD+ <=> Acetaldehyde + NADH + H+ (R00754, EC 1.1.1.1). Catalysed by S-(hydroxymethyl)glutathione dehydrogenase / alcohol dehydrogenase: BBI08_05200, BBI08_11295.
D-Glucose 1-phosphate <=> alpha-D-Glucose 6-phosphate (R00959, EC 5.4.2.2). Catalysed by phosphoglucomutase: BBI08_00655.
D-Glucose => alpha-D-Glucose 6-phosphate. Protein N(pi)-phospho-L-histidine + D-Glucose <=> Protein histidine + alpha-D-Glucose 6-phosphate (R02738, EC 2.7.1.199). Catalysed by maltose/glucose PTS system EIICB component: BBI08_11335; glucose PTS system EIICBA or EIICB component: BBI08_12120.
Salicin 6-phosphate => beta-D-Glucose 6-phosphate. Salicin 6-phosphate + H2O <=> Salicyl alcohol + beta-D-Glucose 6-phosphate (R05134, EC 3.2.1.86). Catalysed by 6-phospho-beta-glucosidase: BBI08_11260.
Arbutin 6-phosphate => beta-D-Glucose 6-phosphate. Arbutin 6-phosphate + H2O <=> Hydroquinone + beta-D-Glucose 6-phosphate (R05133, EC 3.2.1.86). Catalysed by 6-phospho-beta-glucosidase: BBI08_11260.

[Compounds on the reference map, across all species]
Pyruvate; Acetyl-CoA; D-Glucose; Acetate; Oxaloacetate; Thiamin diphosphate; Phosphoenolpyruvate; Acetaldehyde; D-Fructose 6-phosphate; D-Glucose 1-phosphate; Glycerone phosphate; D-Glyceraldehyde 3-phosphate; (S)-Lactate; 3-Phospho-D-glycerate; beta-D-Glucose; 3-Phospho-D-glyceroyl phosphate; alpha-D-Glucose; D-Fructose 1,6-bisphosphate; Ethanol; 2-Phospho-D-glycerate; alpha-D-Glucose 6-phosphate; 2,3-Bisphospho-D-glycerate; beta-D-Glucose 6-phosphate; Salicin; 2-(alpha-Hydroxyethyl)thiamine diphosphate; Arbutin; Arbutin 6-phosphate; Salicin 6-phosphate; Enzyme N6-(lipoyl)lysine; Enzyme N6-(dihydrolipoyl)lysine; [Dihydrolipoyllysine-residue acetyltransferase] S-acetyldihydrolipoyllysine

This pathway is Glycolysis / Gluconeogenesis - Planococcus halocryophilus.
KEGG pathway phc00010
Class: Metabolism > Carbohydrate metabolism

Glycolysis is the process of converting glucose into pyruvate and generating small amounts of ATP (energy) and NADH (reducing power). It is a central pathway that produces important precursor metabolites: six-carbon compounds of glucose-6P and fructose-6P and three-carbon compounds of glycerone-P, glyceraldehyde-3P, glycerate-3P, phosphoenolpyruvate, and pyruvate. Acetyl-CoA, another important precursor metabolite, is produced by oxidative decarboxylation of pyruvate. When the enzyme genes of this pathway are examined in completely sequenced genomes, the reaction steps of three-carbon compounds from glycerone-P to pyruvate form a conserved core module, which is found in almost all organisms and which sometimes contains operon structures in bacterial genomes. Gluconeogenesis is a synthesis pathway of glucose from noncarbohydrate precursors. It is essentially a reversal of glycolysis with minor variations of alternative paths.

[Modules complete in this genome]
Glycolysis, core module involving three-carbon compounds (M00002)
Gluconeogenesis, oxaloacetate => fructose-6P (M00003)
Glycolysis (Embden-Meyerhof pathway), glucose => pyruvate (M00001)
Pyruvate oxidation, pyruvate => acetyl-CoA (M00307)

[Related pathways]
Citrate cycle (TCA cycle); Pentose phosphate pathway; Starch and sucrose metabolism; Pyruvate metabolism; Propanoate metabolism; Carbon fixation by Calvin cycle
